Regulon: AHYPO_002544 targets
Species: Amaranthus hypochondriacus
Database: PlantRegMap
Method: promoter scan with the factor's binding motif, no further support

Genes with the motif in their promoter (518):
AHYPO_000164, AHYPO_000244, AHYPO_000254, AHYPO_000272, AHYPO_000290, AHYPO_000325, AHYPO_000428, AHYPO_000466, AHYPO_000470, AHYPO_000485, AHYPO_000505, AHYPO_000531, AHYPO_000596, AHYPO_000649, AHYPO_000652, AHYPO_000661, AHYPO_000667, AHYPO_000867, AHYPO_000890, AHYPO_000925, AHYPO_001047, AHYPO_001062, AHYPO_001137, AHYPO_001147, AHYPO_001395,
AHYPO_001419, AHYPO_001453, AHYPO_001537, AHYPO_001538, AHYPO_001591, AHYPO_001655, AHYPO_001660, AHYPO_001702, AHYPO_001707, AHYPO_001723, AHYPO_001751, AHYPO_001760, AHYPO_001761, AHYPO_001795, AHYPO_001868, AHYPO_001923, AHYPO_001982, AHYPO_002067, AHYPO_002105, AHYPO_002124, AHYPO_002130, AHYPO_002136, AHYPO_002143, AHYPO_002171, AHYPO_002210,
AHYPO_002228, AHYPO_002286, AHYPO_002453, AHYPO_002471, AHYPO_002504, AHYPO_002601, AHYPO_002614, AHYPO_002686, AHYPO_002703, AHYPO_002763, AHYPO_002795, AHYPO_002801, AHYPO_002897, AHYPO_002933, AHYPO_003031, AHYPO_003045, AHYPO_003123, AHYPO_003132, AHYPO_003261, AHYPO_003293, AHYPO_003308, AHYPO_003345, AHYPO_003407, AHYPO_003441, AHYPO_003480,
AHYPO_003507, AHYPO_003589, AHYPO_003655, AHYPO_003656, AHYPO_003708, AHYPO_003791, AHYPO_003839, AHYPO_003915, AHYPO_003943, AHYPO_003944, AHYPO_003987, AHYPO_004142, AHYPO_004176, AHYPO_004227, AHYPO_004243, AHYPO_004245, AHYPO_004269, AHYPO_004366, AHYPO_004368, AHYPO_004400, AHYPO_004456, AHYPO_004506, AHYPO_004707, AHYPO_004822, AHYPO_004870,
AHYPO_004951, AHYPO_004999, AHYPO_005004, AHYPO_005116, AHYPO_005188, AHYPO_005200, AHYPO_005273, AHYPO_005274, AHYPO_005359, AHYPO_005435, AHYPO_005506, AHYPO_005557, AHYPO_005660, AHYPO_005679, AHYPO_005847, AHYPO_005866, AHYPO_005968, AHYPO_005996, AHYPO_006129, AHYPO_006137, AHYPO_006181, AHYPO_006253, AHYPO_006311, AHYPO_006429, AHYPO_006436,
AHYPO_006437, AHYPO_006614, AHYPO_006687, AHYPO_006759, AHYPO_006813, AHYPO_006834, AHYPO_006876, AHYPO_007059, AHYPO_007063, AHYPO_007081, AHYPO_007091, AHYPO_007122, AHYPO_007160, AHYPO_007252, AHYPO_007264, AHYPO_007267, AHYPO_007282, AHYPO_007345, AHYPO_007366, AHYPO_007369, AHYPO_007515, AHYPO_007560, AHYPO_007586, AHYPO_007607, AHYPO_007764,
AHYPO_007780, AHYPO_007923, AHYPO_008005, AHYPO_008006, AHYPO_008019, AHYPO_008084, AHYPO_008100, AHYPO_008312, AHYPO_008381, AHYPO_008416, AHYPO_008452, AHYPO_008486, AHYPO_008494, AHYPO_008510, AHYPO_008588, AHYPO_008589, AHYPO_008822, AHYPO_008906, AHYPO_008908, AHYPO_008930, AHYPO_008935, AHYPO_008942, AHYPO_009196, AHYPO_009255, AHYPO_009316,
AHYPO_009327, AHYPO_009404, AHYPO_009411, AHYPO_009429, AHYPO_009482, AHYPO_009490, AHYPO_009498, AHYPO_009523, AHYPO_009557, AHYPO_009585, AHYPO_009591, AHYPO_009739, AHYPO_009740, AHYPO_009747, AHYPO_009899, AHYPO_009918, AHYPO_009939, AHYPO_009978, AHYPO_010057, AHYPO_010067, AHYPO_010069, AHYPO_010073, AHYPO_010111, AHYPO_010120, AHYPO_010137,
AHYPO_010149, AHYPO_010160, AHYPO_010214, AHYPO_010218, AHYPO_010240, AHYPO_010245, AHYPO_010365, AHYPO_010427, AHYPO_010447, AHYPO_010505, AHYPO_010512, AHYPO_010615, AHYPO_010669, AHYPO_010680, AHYPO_010686, AHYPO_010783, AHYPO_010866, AHYPO_010870, AHYPO_010893, AHYPO_010939, AHYPO_010975, AHYPO_011042, AHYPO_011048, AHYPO_011067, AHYPO_011110,
AHYPO_011149, AHYPO_011230, AHYPO_011258, AHYPO_011280, AHYPO_011340, AHYPO_011347, AHYPO_011373, AHYPO_011398, AHYPO_011424, AHYPO_011546, AHYPO_011573, AHYPO_011576, AHYPO_011577, AHYPO_011589, AHYPO_011601, AHYPO_011610, AHYPO_011614, AHYPO_011644, AHYPO_011780, AHYPO_011795, AHYPO_011827, AHYPO_011842, AHYPO_011851, AHYPO_011899, AHYPO_011918,
AHYPO_011975, AHYPO_011990, AHYPO_012157, AHYPO_012167, AHYPO_012187, AHYPO_012203, AHYPO_012267, AHYPO_012275, AHYPO_012280, AHYPO_012302, AHYPO_012349, AHYPO_012350, AHYPO_012371, AHYPO_012437, AHYPO_012472, AHYPO_012475, AHYPO_012559, AHYPO_012695, AHYPO_012706, AHYPO_012742, AHYPO_012817, AHYPO_012836, AHYPO_012846, AHYPO_012930, AHYPO_012960,
AHYPO_013124, AHYPO_013141, AHYPO_013154, AHYPO_013204, AHYPO_013254, AHYPO_013265, AHYPO_013287, AHYPO_013316, AHYPO_013378, AHYPO_013415, AHYPO_013420, AHYPO_013475, AHYPO_013480, AHYPO_013512, AHYPO_013633, AHYPO_013665, AHYPO_013671, AHYPO_013722, AHYPO_013770, AHYPO_013871, AHYPO_013881, AHYPO_013900, AHYPO_013969, AHYPO_013975, AHYPO_013979,
AHYPO_013990, AHYPO_014010, AHYPO_014028, AHYPO_014095, AHYPO_014099, AHYPO_014126, AHYPO_014160, AHYPO_014251, AHYPO_014318, AHYPO_014343, AHYPO_014428, AHYPO_014453, AHYPO_014467, AHYPO_014602, AHYPO_014645, AHYPO_014663, AHYPO_014701, AHYPO_014715, AHYPO_014751, AHYPO_014855, AHYPO_014856, AHYPO_014858, AHYPO_014872, AHYPO_014911, AHYPO_015057,
AHYPO_015099, AHYPO_015130, AHYPO_015146, AHYPO_015170, AHYPO_015193, AHYPO_015351, AHYPO_015378, AHYPO_015453, AHYPO_015455, AHYPO_015534, AHYPO_015660, AHYPO_015674, AHYPO_015827, AHYPO_015846, AHYPO_015858, AHYPO_015913, AHYPO_015981, AHYPO_016011, AHYPO_016020, AHYPO_016134, AHYPO_016209, AHYPO_016215, AHYPO_016295, AHYPO_016345, AHYPO_016355,
AHYPO_016368, AHYPO_016405, AHYPO_016418, AHYPO_016607, AHYPO_016636, AHYPO_016730, AHYPO_016738, AHYPO_016767, AHYPO_016816, AHYPO_016847, AHYPO_016872, AHYPO_016882, AHYPO_016908, AHYPO_016912, AHYPO_016926, AHYPO_016949, AHYPO_016955, AHYPO_016981, AHYPO_016990, AHYPO_017003, AHYPO_017050, AHYPO_017150, AHYPO_017176, AHYPO_017211, AHYPO_017233,
AHYPO_017239, AHYPO_017283, AHYPO_017373, AHYPO_017376, AHYPO_017444, AHYPO_017450, AHYPO_017456, AHYPO_017458, AHYPO_017469, AHYPO_017535, AHYPO_017561, AHYPO_017590, AHYPO_017604, AHYPO_017687, AHYPO_017705, AHYPO_017747, AHYPO_017761, AHYPO_017816, AHYPO_017831, AHYPO_017838, AHYPO_017842, AHYPO_017868, AHYPO_017878, AHYPO_017915, AHYPO_017950,
AHYPO_017992, AHYPO_018027, AHYPO_018044, AHYPO_018066, AHYPO_018182, AHYPO_018200, AHYPO_018202, AHYPO_018214, AHYPO_018216, AHYPO_018224, AHYPO_018235, AHYPO_018319, AHYPO_018353, AHYPO_018429, AHYPO_018434, AHYPO_018525, AHYPO_018550, AHYPO_018574, AHYPO_018587, AHYPO_018644, AHYPO_018656, AHYPO_018676, AHYPO_018688, AHYPO_018713, AHYPO_018728,
AHYPO_018852, AHYPO_018856, AHYPO_018910, AHYPO_019004, AHYPO_019019, AHYPO_019051, AHYPO_019060, AHYPO_019149, AHYPO_019152, AHYPO_019237, AHYPO_019253, AHYPO_019266, AHYPO_019269, AHYPO_019287, AHYPO_019355, AHYPO_019405, AHYPO_019408, AHYPO_019498, AHYPO_019533, AHYPO_019555, AHYPO_019593, AHYPO_019630, AHYPO_019678, AHYPO_019706, AHYPO_019798,
AHYPO_019861, AHYPO_019956, AHYPO_019958, AHYPO_019962, AHYPO_020001, AHYPO_020040, AHYPO_020092, AHYPO_020111, AHYPO_020170, AHYPO_020212, AHYPO_020216, AHYPO_020240, AHYPO_020275, AHYPO_020276, AHYPO_020312, AHYPO_020365, AHYPO_020369, AHYPO_020448, AHYPO_020515, AHYPO_020657, AHYPO_020665, AHYPO_020728, AHYPO_020800, AHYPO_020956, AHYPO_021041,
AHYPO_021095, AHYPO_021121, AHYPO_021180, AHYPO_021201, AHYPO_021329, AHYPO_021421, AHYPO_021466, AHYPO_021630, AHYPO_021642, AHYPO_021657, AHYPO_021823, AHYPO_021833, AHYPO_021835, AHYPO_021840, AHYPO_021855, AHYPO_021947, AHYPO_021953, AHYPO_021955, AHYPO_021984, AHYPO_021991, AHYPO_022056, AHYPO_022061, AHYPO_022120, AHYPO_022216, AHYPO_022299,
AHYPO_022374, AHYPO_022393, AHYPO_022398, AHYPO_022399, AHYPO_022408, AHYPO_022410, AHYPO_022439, AHYPO_022470, AHYPO_022544, AHYPO_022553, AHYPO_022627, AHYPO_022633, AHYPO_022839, AHYPO_022871, AHYPO_022930, AHYPO_022955, AHYPO_022968, AHYPO_022969
